Organism: Solanum tuberosum
Source: MapMan bin assignment (Mercator4 v7, UniTato)

1 (2):
Soltu.DM.01G003320, Soltu.DM.02G000940

Subunit beta (1):
Soltu.DM.06G034180

MapMan bin: Cellular respiration > tricarboxylic acid cycle > succinyl-CoA ligase heterodimer
Identifier: 2.3.5
Parent bin: Cellular respiration > tricarboxylic acid cycle
Child terms with annotated genes: 2 > 3 > 5 > 1 (2); Cellular respiration > tricarboxylic acid cycle > succinyl-CoA ligase heterodimer > subunit beta (1)
